Pathway: Inositol phosphate metabolism - Tannerella forsythia
KEGG pathway tfo00562
Organism: Tannerella forsythia (Prokaryotes > Bacteria > Bacteroidota > Tannerella)
Genes are placed on KEGG's reference pathway by orthology. The organism may not use every step.
Class: Metabolism > Carbohydrate metabolism

[Reactions]
- Glycerone phosphate => D-Glyceraldehyde 3-phosphate. D-Glyceraldehyde 3-phosphate <=> Glycerone phosphate (R01015, EC 5.3.1.1). Catalysed by triosephosphate isomerase (TIM): tpiA (BFO_2613).
- scyllo-Inositol <=> 2,4,6/3,5-Pentahydroxycyclohexanone. scyllo-Inositol + NADP+ <=> 2,4,6/3,5-Pentahydroxycyclohexanone + NADPH + H+ (R09954, EC 1.1.1.-). Catalysed by scyllo-inositol 2-dehydrogenase (NADP+): BFO_2928.
